# Novobiocin biosynthesis - Candidatus Sulfurimonas baltica
KEGG pathway sbal00401
Organism: Candidatus Sulfurimonas baltica (Prokaryotes > Bacteria > Campylobacterota > Sulfurimonas)
Derived from the reference map by orthology, which does not show that the pathway is active here.
Class: Metabolism > Biosynthesis of other secondary metabolites

## Reactions
* L-Tyrosine <=> 3-(4-Hydroxyphenyl)pyruvate. L-Tyrosine + 2-Oxoglutarate <=> 3-(4-Hydroxyphenyl)pyruvate + L-Glutamate (R00734, EC 2.6.1.1, 2.6.1.9). Catalysed by aspartate aminotransferase: HUE88_06175; histidinol-phosphate aminotransferase: HUE88_10620.
* Prephenate => 3-(4-Hydroxyphenyl)pyruvate. Prephenate + NAD+ <=> 3-(4-Hydroxyphenyl)pyruvate + CO2 + NADH + H+ (R01728, EC 1.3.1.12). Catalysed by prephenate dehydrogenase: HUE88_09180.
